Organism: Amborella trichopoda
Source: MapMan bin assignment (PLAZA 5.0)

Enzyme MraY (1):
ATR0044G011

Enzyme MurG (1):
ATR0681G321

MapMan bin: Cell cycle organisation > organelle division > plastid division > peptidoglycan system > GlcNAc:UDP-N-acetylmuramic acid pentapeptide-PP-undecaprenol formation
Identifier: 13.6.1.8.3
Parent bin: Cell cycle organisation > organelle division > plastid division > peptidoglycan system
Child terms with annotated genes: Cell cycle organisation > organelle division > plastid division > peptidoglycan system > GlcNAc:UDP-N-acetylmuramic acid pentapeptide-PP-undecaprenol formation > enzyme MraY (1); Cell cycle organisation > organelle division > plastid division > peptidoglycan system > GlcNAc:UDP-N-acetylmuramic acid pentapeptide-PP-undecaprenol formation > enzyme MurG (1)
